Reelin signalling pathway

Organism: Gallus gallus
Source: Reactome R-GGA-8866376

Inferred computationally, by protein orthology, from the curated human pathway; names of forms and residue numbers follow that pathway's proteins.

Part of: Axon guidance

PMID: 22981949, 23352928

Steps in order:

1. VLDLR binds RELN
Reaction: RELN [extracellular region] + VLDLR [plasma membrane] → RELN:VLDLR [plasma membrane]
Where:
  RELN:VLDLR = complex of VLDLR, RELN
PMID: 9049633, 9861036, 10571241
Next: step 2

2. RELN:VLDLR binds DAB1
Reaction: RELN:VLDLR [plasma membrane] + DAB1 [cytosol] → RELN:VLDLR:DAB1 [plasma membrane]
Where:
  RELN:VLDLR:DAB1 = complex of RELN:VLDLR, DAB1
PMID: 23052211, 12446734
Next: step 3

3. RELN:VLDLR:DAB1 binds SH3KBP1
Reaction: SH3KBP1 [cytosol] + RELN:VLDLR:DAB1 [plasma membrane] → RELN:VLDLR:DAB1:SH3KBP1 [plasma membrane]
Where:
  RELN:VLDLR:DAB1:SH3KBP1 = complex of SH3KBP1, RELN:VLDLR:DAB1
PMID: 23506116
Next: step 4

4. FYN phosphorylates DAB1 in RELN:VLDLR:DAB1:SH3KBP1
Reaction: RELN:VLDLR:DAB1:SH3KBP1 [plasma membrane] + 3 ATP [cytosol] → 3 ADP [cytosol] + RELN:VLDLR:p-Y198,220,232-DAB1:SH3KBP1 [plasma membrane]
Catalyst: FYN [cytosol], protein tyrosine kinase activity (EC 2.7.10.2)
Where:
  RELN:VLDLR:p-Y198,220,232-DAB1:SH3KBP1 = complex of phospho-DAB1, VLDLR, RELN, SH3KBP1
  phospho-DAB1: with O4'-phospho-L-tyrosine at 198, O4'-phospho-L-tyrosine at 220, O4'-phospho-L-tyrosine at 232
PMID: 16529723, 17350651, 23052211, 23506116

Members (5): DAB1, FYN, RELN, SH3KBP1, VLDLR